# Tyrosine metabolism - Drosophila miranda
KEGG pathway dmn00350
Organism: Drosophila miranda (Eukaryotes > Animals > Insects > Diptera)
Projected from a reference pathway through KEGG orthologs, so not all of it need apply to this organism.
Class: Metabolism > Amino acid metabolism

Tyrosine degradation, tyrosine => homogentisate (module M00044, complete in this genome)
Step 1: L-Tyrosine <=> 3-(4-Hydroxyphenyl)pyruvate. L-Tyrosine + 2-Oxoglutarate <=> 3-(4-Hydroxyphenyl)pyruvate + L-Glutamate (R00734, EC 2.6.1.1, 2.6.1.5). Catalysed by tyrosine aminotransferase: Tat (108154479); aspartate aminotransferase, cytoplasmic: 108158797, 108162238; aspartate aminotransferase, mitochondrial: Got2 (108163029).
Step 2: 3-(4-Hydroxyphenyl)pyruvate => Homogentisate. 3-(4-Hydroxyphenyl)pyruvate + Oxygen <=> Homogentisate + CO2 (R02521, EC 1.13.11.27). Catalysed by 4-hydroxyphenylpyruvate dioxygenase: 108151788.
Step 3: Homogentisate => 4-Maleylacetoacetate. Homogentisate + Oxygen <=> 4-Maleylacetoacetate (R02519, EC 1.13.11.5). Catalysed by homogentisate 1,2-dioxygenase: hgo (108161634).
Step 4: 4-Maleylacetoacetate <=> 4-Fumarylacetoacetate (R03181, EC 5.2.1.2). Catalysed by maleylacetoacetate isomerase: 108157579, 108157736.
Step 5: 4-Fumarylacetoacetate => Acetoacetate + Fumarate. Acetoacetate + Fumarate <=> 4-Fumarylacetoacetate + H2O (R01364, EC 3.7.1.2). Catalysed by fumarylacetoacetase: Faa (108153607).

Catecholamine biosynthesis, tyrosine => dopamine => noradrenaline => adrenaline (module M00042, partly present)
Step 1: L-Tyrosine => 3,4-Dihydroxy-L-phenylalanine. L-Tyrosine + Oxygen <=> 3,4-Dihydroxy-L-phenylalanine + H2O (R00731, EC 1.14.18.1). Catalysed by tyrosinase: 108160481, 108160538. Alternatively: Tetrahydrobiopterin + L-Tyrosine + Oxygen <=> 3,4-Dihydroxy-L-phenylalanine + Dihydrobiopterin + H2O (R01815, EC 1.14.16.2). Catalysed by tyrosine 3-monooxygenase: ple (108153568).
Step 2: 3,4-Dihydroxy-L-phenylalanine => Dopamine. 3,4-Dihydroxy-L-phenylalanine <=> Dopamine + CO2 (R02080, EC 4.1.1.28). Catalysed by aromatic-L-amino-acid/L-tryptophan decarboxylase: 108163291.
Step 3: Dopamine => L-Noradrenaline. Dopamine + 2 Ascorbate + Oxygen <=> L-Noradrenaline + 2 Monodehydroascorbate + H2O (R02535, EC 1.14.17.1). Catalysed by dopamine beta-monooxygenase: Tbh (108165110).
Step 4: L-Noradrenaline => L-Adrenaline. Reaction R02533. No gene is listed for this step.

Further reactions
  3,4-Dihydroxy-L-phenylalanine => 3,4-Dihydroxyphenylacetaldehyde. 3,4-Dihydroxy-L-phenylalanine + Oxygen + H2O <=> 3,4-Dihydroxyphenylacetaldehyde + CO2 + Ammonia + Hydrogen peroxide (R11916, EC 4.1.1.107). Catalysed by 3,4-dihydroxyphenylacetaldehyde synthase: 108161124, 117189005.
  L-Dopachrome <=> 5,6-Dihydroxyindole-2-carboxylate (R03673, EC 5.3.3.12). Catalysed by dopachrome tautomerase: 108154170.
  5,6-Dihydroxyindole => Indole-5,6-quinone. 2 5,6-Dihydroxyindole + Oxygen <=> 2 Indole-5,6-quinone + 2 H2O (R04884, EC 1.14.18.1). Catalysed by tyrosinase: 108160481, 108160538.
  L-Tyrosine => Tyramine. L-Tyrosine <=> Tyramine + CO2 (R00736, EC 4.1.1.28). Catalysed by aromatic-L-amino-acid/L-tryptophan decarboxylase: 108163291.
  Tyramine => 4-Hydroxyphenylacetaldehyde. Tyramine + H2O + Oxygen <=> 4-Hydroxyphenylacetaldehyde + Ammonia + Hydrogen peroxide (R02382, EC 1.4.3.4). Catalysed by monoamine oxidase: shps (108156723).
  3-Fumarylpyruvate => Pyruvate + Fumarate. 3-Fumarylpyruvate + H2O <=> Fumarate + Pyruvate (R01085, EC 3.7.1.5). Catalysed by acylpyruvate hydrolase: 108156605.
  L-Tyrosine => Dopaquinone. 3,4-Dihydroxy-L-phenylalanine + L-Tyrosine + Oxygen <=> Dopaquinone + 3,4-Dihydroxy-L-phenylalanine + H2O (R02078, EC 1.14.18.1). Catalysed by tyrosinase: 108160481, 108160538.
  Dopamine => 3,4-Dihydroxyphenylacetaldehyde. Dopamine + H2O + Oxygen <=> 3,4-Dihydroxyphenylacetaldehyde + Ammonia + Hydrogen peroxide (R04300, EC 1.4.3.4). Catalysed by monoamine oxidase: shps.
  3-Methoxytyramine => 3-Methoxy-4-hydroxyphenylacetaldehyde. 3-Methoxytyramine + H2O + Oxygen <=> 3-Methoxy-4-hydroxyphenylacetaldehyde + Hydrogen peroxide + Ammonia (R04890, EC 1.4.3.4). Catalysed by monoamine oxidase: shps.
  L-Noradrenaline => 3,4-Dihydroxymandelaldehyde. L-Noradrenaline + H2O + Oxygen <=> 3,4-Dihydroxymandelaldehyde + Ammonia + Hydrogen peroxide (R02532, EC 1.4.3.4). Catalysed by monoamine oxidase: shps.
  L-Normetanephrine => 3-Methoxy-4-hydroxyphenylglycolaldehyde. L-Normetanephrine + H2O + Oxygen <=> 3-Methoxy-4-hydroxyphenylglycolaldehyde + Ammonia + Hydrogen peroxide (R04893, EC 1.4.3.4). Catalysed by monoamine oxidase: shps.
  L-Adrenaline => 3,4-Dihydroxymandelaldehyde. L-Adrenaline + H2O + Oxygen <=> 3,4-Dihydroxymandelaldehyde + Methylamine + Hydrogen peroxide (R02919, EC 1.4.3.4). Catalysed by monoamine oxidase: shps.
  L-Metanephrine => 3-Methoxy-4-hydroxyphenylglycolaldehyde. L-Metanephrine + H2O + Oxygen <=> 3-Methoxy-4-hydroxyphenylglycolaldehyde + Hydrogen peroxide + Methylamine (R04894, EC 1.4.3.4). Catalysed by monoamine oxidase: shps.
  3,4-Dihydroxyphenylethyleneglycol <=> 3,4-Dihydroxymandelaldehyde. 3,4-Dihydroxyphenylethyleneglycol + NAD+ <=> 3,4-Dihydroxymandelaldehyde + NADH + H+ (R04880, EC 1.1.1.1). Catalysed by alcohol dehydrogenase: 108153719, 108162731; S-(hydroxymethyl)glutathione dehydrogenase / alcohol dehydrogenase: Fdh (108155608).

Other genes on the map
  108158753: tyrosine decarboxylase [K22329; EC 4.1.1.25]
  Tdc1 (108158754): aromatic-L-amino-acid decarboxylase [K22329; EC 4.1.1.25]
  117189880: tyrosine decarboxylase-like [K22329; EC 4.1.1.25]

Modules complete in this genome
  Tyrosine degradation, tyrosine => homogentisate (M00044)
